Organism: Homo sapiens

Components:
1. TSPAN5 (Tetraspanin-5, UniProt P62079)
2. ASPNAT (N-acetylaspartate synthetase, UniProt Q8N9F0)
3. TMEM186 (Transmembrane protein 186, UniProt Q96B77)
4. MIMS2 (Mitochondrial inner membrane scaffold 2, UniProt Q96KR6)
5. SNX25 (Sorting nexin-25, UniProt Q9H3E2)

hu.MAP: huMAP3_12230.1
Evidence: machine learning method evidence used in automatic assertion (ECO:0008004)

Complex: Predicted complex ASPNAT-MIMS2-SNX25-TMEM186 and others
Complex Portal accession: CPX-13759